Pathway: Apoptosis - multiple species - Lates calcarifer (barramundi perch)
KEGG pathway lcf04215
Organism: Lates calcarifer (barramundi perch) (Eukaryotes > Animals > Fishes > other Teleostei)
Derived from the reference map by orthology, which does not show that the pathway is active here.
Class: Cellular Processes > Cell growth and death

[Interactions and regulation (reference wiring, genes placed by orthology)]
  tnfrsf1a activates fadd.
  fadd activates casp10/casp8.
  casp10/casp8 activates casp7/108895937 [CASP7]/108895947 [CASP7].
  108896263 [BCL2L11] inhibits bcl2b group (bcl2b, bcl2l1, 108890128 [BCL2], 108885588 [BCL2L1]).
  bcl2b group inhibits 108874378 [BAX] group (108874378 [BAX], zgc:153993, 108898556 [BAX], 108900795 [BAX]).
  108876072 [DIABLO]/108876096 [DIABLO]/108880245 [DIABLO] inhibits birc2 group (birc2, xiap, birc5b, birc5a).
  birc2 group inhibits casp9, casp7/108895937 [CASP7]/108895947 [CASP7] and casp3b/108893087 [CASP3].
  casp9 activates casp7/108895937 [CASP7]/108895947 [CASP7] and casp3b/108893087 [CASP3].
  108892481 [HTRA2] inhibits birc2 group.
  septin4b/septin4a/108886431 [SEPT4] inhibits birc2 group.
  108872926 [CYC]/108877511 [CYC]/108882983 [CYC] activates apaf1.
  apaf1 activates casp9.
  mapk8b group (mapk8b, mapk10, mapk8a, mapk9) indirectly activates apaf1.
  birc7 inhibits casp7/108895937 [CASP7]/108895947 [CASP7].
  ngfrb/ngfra/nradd activates fadd.

[Genes]
  apaf1 (108889265): apoptotic protease-activating factor [K02084]
  108874378: apoptosis regulator BAX-like isoform X1 [K02159]
  zgc:153993 (108880508): apoptosis regulator BAX [K02159]
  108898556: apoptosis regulator BAX isoform X1 [K02159]
  108900795: apoptosis regulator BAX [K02159]
  bcl2b (108883441): apoptosis regulator Bcl-2 isoform X1 [K02161]
  108890128: apoptosis regulator Bcl-2 isoform X1 [K02161]
  108893087: LOW QUALITY PROTEIN: caspase-3-like [K02187; EC 3.4.22.56]
  casp3b (108901489): caspase-3b [K02187; EC 3.4.22.56]
  fadd (108880505): protein FADD [K02373]
  boka (108878994): Bcl-2-related ovarian killer protein [K02561]
  108883475: Bcl-2-related ovarian killer protein [K02561]
  ngfrb (108873448): tumor necrosis factor receptor superfamily member 16 [K02583]
  ngfra (108880639): tumor necrosis factor receptor superfamily member 16 [K02583]
  nradd (108891901): tumor necrosis factor receptor superfamily member 16 [K02583]
  tnfrsf1a (108887354): tumor necrosis factor receptor superfamily member 1A isoform X1 [K03158]
  108895937: caspase-3 [K04397; EC 3.4.22.60]
  108895947: caspase-3 [K04397; EC 3.4.22.60]
  casp7 (108898722): caspase-7 [K04397; EC 3.4.22.60]
  casp10 (108881527): caspase-8 [K04398; EC 3.4.22.61]
  casp8 (108883888): caspase-8 isoform X1 [K04398; EC 3.4.22.61]
  casp9 (108882570): caspase-9 [K04399; EC 3.4.22.62]
  mapk8b (108873059): mitogen-activated protein kinase 8 isoform X3 [K04440; EC 2.7.11.24]
  mapk10 (108874078): mitogen-activated protein kinase 10 isoform X1 [K04440; EC 2.7.11.24]
  mapk8a (108888287): mitogen-activated protein kinase 8 isoform X1 [K04440; EC 2.7.11.24]
  mapk9 (108899231): LOW QUALITY PROTEIN: mitogen-activated protein kinase 9 [K04440; EC 2.7.11.24]
  bcl2l1 (108884881): bcl-2-like protein 1 [K04570]
  108885588: bcl-2-like protein 1 [K04570]
  xiap (108882775): E3 ubiquitin-protein ligase XIAP [K04725; EC 2.3.2.27]
  becn1 (108898733): LOW QUALITY PROTEIN: beclin-1 [K08334]
  108892481: serine protease HTRA2, mitochondrial [K08669; EC 3.4.21.108]
  birc5b (108876532): baculoviral IAP repeat-containing protein 5b [K08731]
  birc5a (108880779): baculoviral IAP repeat-containing protein 5a [K08731]
  108872926: cytochrome c [K08738]
  108877511: cytochrome c-a [K08738]
  108882983: cytochrome c [K08738]
  108876072: diablo IAP-binding mitochondrial protein isoform X1 [K10522]
  108876096: diablo IAP-binding mitochondrial protein [K10522]
  108880245: diablo IAP-binding mitochondrial protein isoform X1 [K10522]
  birc6 (108884801): LOW QUALITY PROTEIN: baculoviral IAP repeat-containing protein 6 [K10586; EC 2.3.2.23]
  birc2 (108893387): baculoviral IAP repeat-containing protein 2 [K16060]
  birc7 (108889524): baculoviral IAP repeat-containing protein 7 [K16061]
  108896263: bcl-2-like protein 11 isoform X2 [K16341]
  septin4b (108886369): septin 4b isoform X1 [K16943]
  108886431: septin-4 [K16943]
  septin4a (108893305): septin 4a [K16943]
